L-isoleucine biosynthesis in Candidatus Hydrogenisulfobacillus filiaventi

Class: Amino-acid biosynthesis. Proteins placed by automatic annotation (unreviewed entries).

Sub-pathway: 2-oxobutanoate from L-threonine
Step 1 of 1: threonine ammonia-lyase (EC 4.3.1.19). Genes: tdcB (R50_2628, A0A6F8ZK29)
  L-threonine = 2-oxobutanoate + NH4(+) [RHEA:22108]

Sub-pathway: 2-oxobutanoate from pyruvate
Step 1 of 3: (R)-citramalate synthase (EC 2.3.3.21). Genes: cimA (R50_2652, A0A6F8ZJM2)
  pyruvate + acetyl-CoA + H2O = (3R)-citramalate + CoA + H(+) [RHEA:19045]

Sub-pathway: L-isoleucine from 2-oxobutanoate
Step 1 of 4: acetolactate synthase (EC 2.2.1.6). Genes: ilvB (R50_0814, A0A6F8ZF78)
  2 pyruvate + H(+) = (2S)-2-acetolactate + CO2 [RHEA:25249]
Step 2 of 4: ketol-acid reductoisomerase (NADP(+)) (EC 1.1.1.86); ketol-acid reductoisomerase [NAD(P)(+)] (EC 1.1.1.383). Genes: ilvC (R50_0811, A0A6F8ZEW5)
  (2R)-2,3-dihydroxy-3-methylbutanoate + NADP(+) = (2S)-2-acetolactate + NADPH + H(+) [RHEA:22068]
  (2R,3R)-2,3-dihydroxy-3-methylpentanoate + NADP(+) = (S)-2-ethyl-2-hydroxy-3-oxobutanoate + NADPH + H(+) [RHEA:13493]
Step 3 of 4: dihydroxy-acid dehydratase (EC 4.2.1.9). Genes: ilvD (R50_0815, A0A6F8ZEG9)
  (2R)-2,3-dihydroxy-3-methylbutanoate = 3-methyl-2-oxobutanoate + H2O [RHEA:24809]
  (2R,3R)-2,3-dihydroxy-3-methylpentanoate = (S)-3-methyl-2-oxopentanoate + H2O [RHEA:27694]
Step 4 of 4: branched-chain-amino-acid transaminase (EC 2.6.1.42). Genes: ilvE (R50_0816, A0A6F8ZFT2)
  L-isoleucine + 2-oxoglutarate = (S)-3-methyl-2-oxopentanoate + L-glutamate [RHEA:24801]
  L-leucine + 2-oxoglutarate = 4-methyl-2-oxopentanoate + L-glutamate [RHEA:18321]
  L-valine + 2-oxoglutarate = 3-methyl-2-oxobutanoate + L-glutamate [RHEA:24813]
Step 4 of 4: branched-chain-amino-acid transaminase (EC 2.6.1.42). Genes: ilvE (R50_2305, A0A6F8ZIN8)
  L-isoleucine + 2-oxoglutarate = (S)-3-methyl-2-oxopentanoate + L-glutamate [RHEA:24801]
  L-valine + 2-oxoglutarate = 3-methyl-2-oxobutanoate + L-glutamate [RHEA:24813]
  L-leucine + 2-oxoglutarate = 4-methyl-2-oxopentanoate + L-glutamate [RHEA:18321]
